Organism: Lepidopterella palustris CBS 459.81. Proteins placed by automatic annotation (unreviewed entries).

Member: thymidylate synthase (EC 2.1.1.45). Genes: K432DRAFT_380753 (A0A8E2EDJ8)
  dUMP + (6R)-5,10-methylene-5,6,7,8-tetrahydrofolate = 7,8-dihydrofolate + dTMP [RHEA:12104]

Pathway: dTTP biosynthesis (pyrimidine metabolism) in Lepidopterella palustris CBS 459.81.
